Protein homeostasis > protein quality control > ER Quality Control (ERQC) machinery > calnexin/calreticulin chaperone system > CNX-CRT cycle > lectin chaperone (CRT)
Daucus carota, MapMan bin assignment (PLAZA 5.0)

Identifier: 19.1.1.1.1.2
Parent bin: Protein homeostasis > protein quality control > ER Quality Control (ERQC) machinery > calnexin/calreticulin chaperone system > CNX-CRT cycle

Genes assigned to this bin (3):
- DCAR_002150
- DCAR_025274
- DCAR_030005
